Vesicle trafficking > exocytic trafficking > Exocyst complex > component SEC15
Ananas comosus, MapMan bin assignment (PLAZA 5.0)

Identifier: 22.5.1.7
Parent bin: Vesicle trafficking > exocytic trafficking > Exocyst complex

Genes assigned to this bin (3):
- Aco009666
- LOC109721369 (exocyst complex component SEC15A-like)
- LOC109728122 (exocyst complex component SEC15B)
